Organism: Brassica rapa
Source: PlantRegMap
Method: promoter motif matches that lie in conserved elements or pass the FunTFBS conservation filter

Targets with a functional binding site (FunTFBS) (35):
LOC103249160, LOC103827592, LOC103828383, LOC103831007, LOC103831829, LOC103835605, LOC103839308, LOC103839471, LOC103841691, LOC103845191, LOC103846545, LOC103846784, LOC103846978, LOC103850792, LOC103852850, LOC103854648, LOC103857348, LOC103858188, LOC103858189, LOC103859789, LOC103859886, LOC103859887, LOC103861474, LOC103863266, LOC103865455,
LOC103865503, LOC103867313, LOC103867468, LOC103867791, LOC103868647, LOC103870785, LOC103872096, LOC103872306, LOC103873416, LOC103875366

Targets with a motif in a conserved element (349):
LOC103829702, TRNAP-UGG, LOC103830825, LOC103869497, LOC103872643, LOC103864545, LOC103867448, LOC103863085, LOC103850326, LOC103847859, LOC103851524, LOC103860353, LOC103874198, LOC103856046, LOC103853070, LOC103855134, LOC103843956, LOC103868478, LOC103830127, LOC103844178, LOC103833546, LOC103831825, LOC103858072, LOC103865891, LOC103856353,
LOC103864351, LOC103862114, LOC103866205, LOC103854779, LOC103842413, LOC103844976, LOC103842661, LOC103870726, LOC103842657, LOC103856450, LOC103842129, LOC103836027, LOC103827634, LOC103862589, LOC103865904, LOC103864138, LOC103856604, LOC103873861, LOC103838240, LOC103842465, LOC103871609, LOC103830419, LOC103850997, LOC103855135, LOC103842044,
LOC103851279, LOC103842912, LOC103831560, LOC103835935, LOC103852797, LOC103875015, LOC103834635, LOC103828961, LOC103828594, LOC103844079, LOC103863107, TRNAI-AAU, LOC103859053, LOC103841295, LOC103864225, LOC103851544, LOC103840178, LOC103864985, LOC103871748, LOC103855793, LOC103833745, LOC103866888, LOC103860039, LOC103873912, LOC103832115,
LOC103839264, LOC103852762, LOC103856496, LOC103852005, LOC103849484, LOC103849254, LOC103842690, LOC103869429, LOC103840526, LOC103872488, LOC103854863, LOC103838238, LOC103840176, LOC103869731, LOC103844062, LOC103830907, LOC103871747, LOC103856443, LOC103831977, LOC103830832, LOC103829070, LOC103843774, LOC103854301, LOC103844070, LOC103865183,
LOC103831542, LOC103851185, LOC103830837, LOC103863998, LOC103847393, LOC103836005, LOC103862917, LOC103853587, TRNAR-CCG, LOC103842906, LOC103846256, LOC103863229, LOC103842702, LOC103875084, LOC103866562, LOC103837110, LOC103872527, LOC103863108, LOC103839065, LOC103869082, LOC103851252, LOC103861418, LOC103875122, LOC103857461, LOC103827885,
LOC103827549, LOC103842564, LOC103837735, LOC103861027, LOC103870046, LOC103853418, TRNAG-GCC, LOC103858023, LOC103846284, LOC103829811, LOC103867982, LOC103849153, LOC103855850, LOC103845598, LOC103856482, LOC103865427, LOC103841743, LOC103875206, LOC103853876, LOC103842082, LOC103873019, LOC103862927, LOC103832135, LOC103838018, LOC103843182,
LOC103831463, LOC103873251, LOC103851595, LOC103856985, LOC103854133, LOC103831695, LOC103870704, LOC103851319, LOC103842595, LOC103865182, LOC103853006, LOC103851845, LOC103850022, LOC103871997, LOC103871797, LOC103840429, LOC103870766, LOC103846423, LOC103855181, LOC103850733, LOC103853592, LOC103857419, LOC103872447, LOC103859792, LOC103872835,
LOC103827778, LOC103857402, LOC103842575, LOC103854862, LOC103858856, LOC103832045, LOC103865287, LOC103835826, TRNAT-UGU, LOC103870175, LOC103842426, LOC103839503, LOC103866853, LOC103836007, LOC103841047, LOC103831651, LOC103860012, LOC103873411, LOC103859661, LOC103832431, LOC103856258, LOC103848239, LOC103836282, LOC103853071, LOC103870940,
LOC103871109, LOC103869578, LOC103865621, LOC103842191, LOC103830667, LOC103831773, LOC103862565, LOC103840715, LOC103861569, LOC103846283, LOC103865709, LOC103844063, LOC103854225, LOC103832190, LOC103837815, LOC103834798, LOC103863017, LOC103837037, LOC103856880, LOC103847431, LOC103853068, LOC103829428, LOC103868373, TRNAK-CUU, LOC103867413,
LOC103854389, LOC103854178, LOC103832475, LOC103828962, LOC103864699, LOC103831351, LOC103849686, TRNAD-GUC, LOC103844627, LOC103830940, LOC103845787, LOC103846941, LOC103872837, LOC103845564, TRNAK-UUU, LOC103865029, LOC103862061, LOC103870210, LOC103828144, LOC103872606, LOC103836193, LOC103830639, LOC103863156, LOC103851005, LOC103831556,
LOC103858074, LOC103861311, LOC103855641, LOC103865577, LOC103869834, LOC103834400, LOC103829997, LOC103853897, LOC103859627, LOC103830321, LOC103862156, LOC103837302, LOC103857441, LOC103857895, LOC103832208, LOC103852506, LOC103870425, LOC103850528, LOC103831342, LOC103864429, LOC103831653, LOC103859201, LOC103873859, LOC103858996, LOC103842007,
LOC103853229, LOC103873755, LOC103838548, LOC103856885, LOC103843743, LOC103828796, LOC103831864, LOC103834958, LOC103858526, LOC103858859, LOC103847005, LOC103850893, LOC103855670, LOC103830473, LOC103829458, LOC103831506, LOC103845911, LOC103829188, LOC103871439, LOC103836599, LOC103864698, LOC103864386, LOC103857528, LOC103845403, TRNAS-UGA,
LOC103868690, LOC103862719, LOC103858848, LOC103858545, LOC103875207, LOC103870274, LOC103847470, LOC103847336, LOC103836905, LOC103865696, LOC103830628, LOC103853806, LOC103834813, LOC103865798, LOC103837557, LOC103854315, LOC103865564, LOC103827691, LOC103850182, LOC103832945, LOC103872269, LOC103846706, LOC103835940, LOC103839568, LOC103839367,
LOC103841394, LOC103855888, LOC103851559, LOC103857686, LOC103866052, LOC103870491, LOC103860072, LOC103851359, LOC103853619, LOC103835011, LOC103861911, LOC103841544, LOC103844806, LOC103868085, LOC103840514, LOC103838001, LOC103856603, LOC103864007, LOC103869835, LOC103843500, LOC103827969, LOC103828547, LOC103854043, LOC103864184

Regulon: LOC103864339 targets
Product: calmodulin-binding transcription activator 3
